One subsystem of Prubens (Penicillium-GEMs), a genome-scale metabolic model of Penicillium rubens: 3 reactions and 3 genes.
The model file names no subsystems; reactions are grouped by the subsystem or pathway that their identifiers have in BiGG, VMH, KEGG or MetaCyc, so a group may be only a fragment of its pathway.

1. no name ENZRXN-17283
   UDP-alpha-D-galactose => UDP-alpha-D-galactofuranose  (CCO-CYTOSOL)
   Genes: PCH_Pc18g00980

2. no name ENZRXNT9-2226
   H+ + UTP + N-acetyl-alpha-D-glucosamine 1-phosphate => diphosphate + UDP-N-acetyl-alpha-D-glucosamine  (CCO-CYTOSOL)
   Genes: PCH_Pc21g11950

3. no name ENZRXN-18864
   beta-D-fructofuranose 6-phosphate + L-glutamine <=> D-glucosamine 6-phosphate + L-glutamate  (CCO-CYTOSOL)
   Genes: gfa1

Genes: PCH_Pc18g00980, PCH_Pc21g11950, gfa1

Subsystem: O-antigen building blocks biosynthesis (E. coli)